Valine, leucine and isoleucine degradation - Klebsiella africana
KEGG pathway kar00280
Organism: Klebsiella africana (Prokaryotes > Bacteria > Enterobacteria > Klebsiella)
Derived from the reference map by orthology, which does not show that the pathway is active here.
Class: Metabolism > Amino acid metabolism

Reactions:
  L-Leucine <=> 4-Methyl-2-oxopentanoate. L-Leucine + 2-Oxoglutarate <=> 4-Methyl-2-oxopentanoate + L-Glutamate (R01090, EC 2.6.1.42). Catalysed by branched-chain amino acid aminotransferase: ilvE (LGL98_24320).
  Enzyme N6-(dihydrolipoyl)lysine => Enzyme N6-(lipoyl)lysine. Enzyme N6-(dihydrolipoyl)lysine + NAD+ <=> Enzyme N6-(lipoyl)lysine + NADH + H+ (R07618, EC 1.8.1.4). Catalysed by dihydrolipoyl dehydrogenase: lpdA (LGL98_20835).
  2-Methylbut-2-enoyl-CoA => (2S,3S)-3-Hydroxy-2-methylbutanoyl-CoA. (2S,3S)-3-Hydroxy-2-methylbutanoyl-CoA <=> 2-Methylbut-2-enoyl-CoA + H2O (R04204, EC 4.2.1.17). Catalysed by enoyl-CoA hydratase: LGL98_13940; 3-hydroxyacyl-CoA dehydrogenase / enoyl-CoA hydratase / 3-hydroxybutyryl-CoA epimerase: fadJ (LGL98_07135); 3-hydroxyacyl-CoA dehydrogenase / enoyl-CoA hydratase / 3-hydroxybutyryl-CoA epimerase / enoyl-CoA isomerase: fadB (LGL98_23965).
  (2S,3S)-3-Hydroxy-2-methylbutanoyl-CoA <=> 2-Methylacetoacetyl-CoA. (2S,3S)-3-Hydroxy-2-methylbutanoyl-CoA + NAD+ <=> 2-Methylacetoacetyl-CoA + NADH + H+ (R04203, EC 1.1.1.35). Catalysed by 3-hydroxyacyl-CoA dehydrogenase / enoyl-CoA hydratase / 3-hydroxybutyryl-CoA epimerase: fadJ; 3-hydroxyacyl-CoA dehydrogenase / enoyl-CoA hydratase / 3-hydroxybutyryl-CoA epimerase / enoyl-CoA isomerase: fadB.
  2-Methylacetoacetyl-CoA => Propanoyl-CoA + Acetyl-CoA. Propanoyl-CoA + Acetyl-CoA <=> CoA + 2-Methylacetoacetyl-CoA (R00927, EC 2.3.1.16). Catalysed by acetyl-CoA acyltransferase: fadI (LGL98_07130), fadA (LGL98_23970).
  Acetyl-CoA <=> Acetoacetyl-CoA. 2 Acetyl-CoA <=> CoA + Acetoacetyl-CoA (R00238, EC 2.3.1.16, 2.3.1.9). Catalysed by acetyl-CoA C-acetyltransferase: LGL98_04275, LGL98_10625, LGL98_12570, LGL98_12710; acetyl-CoA acyltransferase: fadI, fadA.
  2-Methylprop-2-enoyl-CoA => (S)-3-Hydroxyisobutyryl-CoA. 2-Methylprop-2-enoyl-CoA + H2O <=> (S)-3-Hydroxyisobutyryl-CoA (R04224, EC 4.2.1.17). Catalysed by enoyl-CoA hydratase: LGL98_13940; 3-hydroxyacyl-CoA dehydrogenase / enoyl-CoA hydratase / 3-hydroxybutyryl-CoA epimerase: fadJ; 3-hydroxyacyl-CoA dehydrogenase / enoyl-CoA hydratase / 3-hydroxybutyryl-CoA epimerase / enoyl-CoA isomerase: fadB.
  (S)-3-Hydroxyisobutyrate <=> (S)-Methylmalonate semialdehyde. (S)-3-Hydroxyisobutyrate + NAD+ <=> (S)-Methylmalonate semialdehyde + NADH + H+ (R05066, EC 1.1.1.31). Catalysed by 3-hydroxyisobutyrate dehydrogenase: LGL98_12740.
  3-Methylcrotonyl-CoA <=> 3-Hydroxyisovaleryl-CoA. 3-Hydroxyisovaleryl-CoA <=> 3-Methylcrotonyl-CoA + H2O (R04137, EC 4.2.1.17). Catalysed by enoyl-CoA hydratase: LGL98_13940; 3-hydroxyacyl-CoA dehydrogenase / enoyl-CoA hydratase / 3-hydroxybutyryl-CoA epimerase: fadJ; 3-hydroxyacyl-CoA dehydrogenase / enoyl-CoA hydratase / 3-hydroxybutyryl-CoA epimerase / enoyl-CoA isomerase: fadB.
  Acetoacetate <=> Acetoacetyl-CoA. Succinyl-CoA + Acetoacetate <=> Succinate + Acetoacetyl-CoA (R00410, EC 2.8.3.5). Catalysed by 3-oxoacid CoA-transferase subunit A: LGL98_10635; 3-oxoacid CoA-transferase subunit B: LGL98_10630.
  L-Valine <=> 3-Methyl-2-oxobutanoic acid. L-Valine + 2-Oxoglutarate <=> 3-Methyl-2-oxobutanoic acid + L-Glutamate (R01214, EC 2.6.1.42). Catalysed by branched-chain amino acid aminotransferase: ilvE.
  2-Methyl-3-oxopropanoate => Propanoyl-CoA. 2-Methyl-3-oxopropanoate + CoA + NAD+ <=> Propanoyl-CoA + CO2 + NADH + H+ (R00922, EC 1.2.1.27). Catalysed by malonate-semialdehyde dehydrogenase (acetylating) / methylmalonate-semialdehyde dehydrogenase: LGL98_22315.
  L-Isoleucine <=> (S)-3-Methyl-2-oxopentanoic acid. L-Isoleucine + 2-Oxoglutarate <=> (S)-3-Methyl-2-oxopentanoic acid + L-Glutamate (R02199, EC 2.6.1.42). Catalysed by branched-chain amino acid aminotransferase: ilvE.
  L-3-Aminoisobutanoate <=> (S)-Methylmalonate semialdehyde. L-3-Aminoisobutanoate + 2-Oxoglutarate <=> (S)-Methylmalonate semialdehyde + L-Glutamate (R04188, EC 2.6.1.22). Catalysed by 4-aminobutyrate aminotransferase / (S)-3-amino-2-methylpropionate transaminase / 5-aminovalerate transaminase: gabT (LGL98_20075).
